A KEGG organism pathway
Organism: Desulfoscipio gibsoniae (Prokaryotes > Bacteria > Clostridia > Desulfoscipio)
Derived from the reference map by orthology, which does not show that the pathway is active here.

Reaction sequence 1 (genes listed for only part of it):
Step 1: GTP => Formamidopyrimidine nucleoside triphosphate. GTP + H2O <=> Formamidopyrimidine nucleoside triphosphate (R00428, EC 3.5.4.16). Catalysed by GTP cyclohydrolase IA: Desgi_2004.
Step 2: Formamidopyrimidine nucleoside triphosphate => 2,5-Diaminopyrimidine nucleoside triphosphate. Formamidopyrimidine nucleoside triphosphate + H2O <=> 2,5-Diaminopyrimidine nucleoside triphosphate + Formate (R05046, EC 3.5.4.16). Catalysed by GTP cyclohydrolase IA: Desgi_2004.
Step 3: 2,5-Diaminopyrimidine nucleoside triphosphate <=> 2,5-Diamino-6-(5'-triphosphoryl-3',4'-trihydroxy-2'-oxopentyl)-amino-4-oxopyrimidine (R05048, EC 3.5.4.16). Catalysed by GTP cyclohydrolase IA: Desgi_2004.
Step 4: 2,5-Diamino-6-(5'-triphosphoryl-3',4'-trihydroxy-2'-oxopentyl)-amino-4-oxopyrimidine => 7,8-Dihydroneopterin 3'-triphosphate. 7,8-Dihydroneopterin 3'-triphosphate + H2O <=> 2,5-Diamino-6-(5'-triphosphoryl-3',4'-trihydroxy-2'-oxopentyl)-amino-4-oxopyrimidine (R04639, EC 3.5.4.16). Catalysed by GTP cyclohydrolase IA: Desgi_2004.
Step 5: 7,8-Dihydroneopterin 3'-triphosphate => Dihydroneopterin phosphate. Reaction R04638. No gene is listed for this step.
Step 6: Dihydroneopterin phosphate => 7,8-Dihydroneopterin. Reaction R04621. No gene is listed for this step.
* Alternative to steps 5-6: 7,8-Dihydroneopterin 3'-triphosphate => 7,8-Dihydroneopterin. 7,8-Dihydroneopterin 3'-triphosphate + 3 H2O <=> 7,8-Dihydroneopterin + 3 Orthophosphate (R04620, EC 3.1.3.1). Catalysed by alkaline phosphatase: Desgi_4274.
Step 7: 7,8-Dihydroneopterin => 6-(Hydroxymethyl)-7,8-dihydropterin. 7,8-Dihydroneopterin <=> Glycolaldehyde + 6-(Hydroxymethyl)-7,8-dihydropterin (R03504, EC 4.1.2.25). Catalysed by 7,8-dihydroneopterin aldolase/epimerase/oxygenase: Desgi_0166.
Step 8: 6-(Hydroxymethyl)-7,8-dihydropterin => 6-Hydroxymethyl-7,8-dihydropterin diphosphate. ATP + 6-(Hydroxymethyl)-7,8-dihydropterin <=> AMP + 6-Hydroxymethyl-7,8-dihydropterin diphosphate (R03503, EC 2.7.6.3). Catalysed by 2-amino-4-hydroxy-6-hydroxymethyldihydropteridine diphosphokinase: Desgi_0167.
Step 9: From the product of step 7: 6-(Hydroxymethyl)-7,8-dihydropterin => Dihydropteroate. 6-(Hydroxymethyl)-7,8-dihydropterin + 4-Aminobenzoate <=> Dihydropteroate + H2O (R03066, EC 2.5.1.15). Catalysed by dihydropteroate synthase: Desgi_0165.
Step 10: From the product of step 8: 6-Hydroxymethyl-7,8-dihydropterin diphosphate => Dihydropteroate. 6-Hydroxymethyl-7,8-dihydropterin diphosphate + 4-Aminobenzoate <=> Diphosphate + Dihydropteroate (R03067, EC 2.5.1.15). Catalysed by dihydropteroate synthase: Desgi_0165.
Step 11: Dihydropteroate => Dihydrofolate. ATP + Dihydropteroate + L-Glutamate <=> ADP + Orthophosphate + Dihydrofolate (R02237, EC 6.3.2.12, 6.3.2.17). Catalysed by dihydrofolate synthase / folylpolyglutamate synthase: Desgi_3309.
Step 12: Dihydrofolate <=> Tetrahydrofolate. Reaction R00936 or R00939. No gene is listed for this step.

Reaction sequence 2 (genes listed for only part of it):
Step 1: GTP => (8S)-3',8-Cyclo-7,8-dihydroguanosine 5'-triphosphate. GTP + S-Adenosyl-L-methionine + Reduced acceptor <=> (8S)-3',8-Cyclo-7,8-dihydroguanosine 5'-triphosphate + 5'-Deoxyadenosine + L-Methionine + Acceptor (R09394, EC 4.1.99.22). Catalysed by GTP 3',8-cyclase: Desgi_1311.
Step 2: (8S)-3',8-Cyclo-7,8-dihydroguanosine 5'-triphosphate => Precursor Z. (8S)-3',8-Cyclo-7,8-dihydroguanosine 5'-triphosphate + H2O <=> Precursor Z + Diphosphate (R11372, EC 4.6.1.17). Catalysed by cyclic pyranopterin monophosphate synthase: Desgi_1312.
Step 3: Precursor Z => Molybdopterin. Reaction R09395. No gene is listed for this step.
Step 4: Molybdopterin => Adenylated molybdopterin. ATP + Molybdopterin <=> Diphosphate + Adenylated molybdopterin (R09726, EC 2.7.7.75). Catalysed by molybdopterin adenylyltransferase: Desgi_1200.
Step 5: Adenylated molybdopterin => Molybdoenzyme molybdenum cofactor. Adenylated molybdopterin + Molybdate <=> Molybdoenzyme molybdenum cofactor + AMP + H2O (R09735, EC 2.10.1.1). Catalysed by molybdopterin molybdotransferase: Desgi_1197, Desgi_1198, Desgi_3839, Desgi_3848.

Further reactions:
* GTP => 2,5-Diamino-6-(5-phospho-D-ribosylamino)pyrimidin-4(3H)-one. GTP + 4 H2O <=> Formate + 2,5-Diamino-6-(5-phospho-D-ribosylamino)pyrimidin-4(3H)-one + 2 Orthophosphate (R00425, EC 3.5.4.25). Catalysed by 3,4-dihydroxy 2-butanone 4-phosphate synthase / GTP cyclohydrolase II: Desgi_2821.
* 7-Cyano-7-carbaguanine => 7-Aminomethyl-7-carbaguanine. 7-Aminomethyl-7-carbaguanine + 2 NADP+ <=> 7-Cyano-7-carbaguanine + 2 NADPH + 2 H+ (R07605, EC 1.7.1.13). Catalysed by 7-cyano-7-deazaguanine reductase: Desgi_4262.
* 7,8-Dihydroneopterin => 7,8-Dihydroxanthopterin. 7,8-Dihydroneopterin + Oxygen <=> 7,8-Dihydroxanthopterin + Formate + Glycolaldehyde (R11037, EC 1.13.11.81). Catalysed by 7,8-dihydroneopterin aldolase/epimerase/oxygenase: Desgi_0166.
* 7,8-Dihydroneopterin <=> 7,8-Dihydromonapterin (R11073, EC 5.1.99.8). Catalysed by 7,8-dihydroneopterin aldolase/epimerase/oxygenase: Desgi_0166.
* 4-(beta-D-Ribofuranosyl)aniline 5'-phosphate + 6-Hydroxymethyl-7,8-dihydropterin diphosphate => N-[(7,8-Dihydropterin-6-yl)methyl]-4-(beta-D-ribofuranosyl)aniline 5'-phosphate. 6-Hydroxymethyl-7,8-dihydropterin diphosphate + 4-(beta-D-Ribofuranosyl)aniline 5'-phosphate <=> N-[(7,8-Dihydropterin-6-yl)methyl]-4-(beta-D-ribofuranosyl)aniline 5'-phosphate + Diphosphate (R10339, EC 2.5.1.105). Catalysed by 7,8-dihydropterin-6-yl-methyl-4-(beta-D-ribofuranosyl)aminobenzene 5'-phosphate synthase: Desgi_0712.
* Tetrahydrofolate <=> THF-L-glutamate. ATP + Tetrahydrofolate + L-Glutamate <=> ADP + Orthophosphate + THF-L-glutamate (R00942, EC 6.3.2.17). Catalysed by dihydrofolate synthase / folylpolyglutamate synthase: Desgi_3309.
* Molybdoenzyme molybdenum cofactor => Guanylyl molybdenum cofactor. Molybdoenzyme molybdenum cofactor + GTP <=> Guanylyl molybdenum cofactor + Diphosphate (R11581, EC 2.7.7.77). Catalysed by molybdenum cofactor guanylyltransferase: Desgi_2665.
* Molybdoenzyme molybdenum cofactor => Cytidylyl molybdenum cofactor. Molybdoenzyme molybdenum cofactor + CTP <=> Cytidylyl molybdenum cofactor + Diphosphate (R11582, EC 2.7.7.76). Catalysed by molybdenum cofactor cytidylyltransferase: Desgi_3969, Desgi_0278.
* Chorismate => 4-Amino-4-deoxychorismate. Chorismate + L-Glutamine <=> 4-Amino-4-deoxychorismate + L-Glutamate (R01716, EC 2.6.1.85). Catalysed by para-aminobenzoate synthetase component II: Desgi_2298; para-aminobenzoate synthetase component I: Desgi_2297.
* 5-Phospho-alpha-D-ribose 1-diphosphate + 4-Hydroxybenzoate => 4-(beta-D-Ribofuranosyl)phenol 5'-phosphate. 5-Phospho-alpha-D-ribose 1-diphosphate + 4-Hydroxybenzoate <=> 4-(beta-D-Ribofuranosyl)phenol 5'-phosphate + CO2 + Diphosphate (R11102, EC 2.4.2.54). Catalysed by beta-ribofuranosylaminobenzene 5'-phosphate synthase: Desgi_4130.
* THF-polyglutamate <=> THF-polyglutamate. ATP + THF-polyglutamate(n) + L-Glutamate <=> ADP + Orthophosphate + THF-polyglutamate(n+1) (R04241, EC 6.3.2.17). Catalysed by dihydrofolate synthase / folylpolyglutamate synthase: Desgi_3309.

The pathway described above: Folate biosynthesis - Desulfoscipio gibsoniae
KEGG pathway dgi00790
Class: Metabolism > Metabolism of cofactors and vitamins
